A KEGG organism pathway
Organism: Francisella uliginis (Prokaryotes > Bacteria > other Gammaproteobacteria > Francisella)
Projected from a reference pathway through KEGG orthologs, so not all of it need apply to this organism.

Reactions:
5-Oxopentanoate <=> Glutarate. 5-Oxopentanoate + NAD+ + H2O <=> Glutarate + NADH + H+ (R02401, EC 1.2.1.20). Catalysed by succinate-semialdehyde dehydrogenase / glutarate-semialdehyde dehydrogenase: gabD (F7310_00630).
L-2-Aminoadipate 6-semialdehyde <=> L-2-Aminoadipate (R13037). Catalysed by L-aminoadipate-semialdehyde dehydrogenase: F7310_05835.
[Dihydrolipoyllysine-residue succinyltransferase] S-glutaryldihydrolipoyllysine => Glutaryl-CoA. Glutaryl-CoA + Enzyme N6-(dihydrolipoyl)lysine <=> CoA + [Dihydrolipoyllysine-residue succinyltransferase] S-glutaryldihydrolipoyllysine (R02571, EC 2.3.1.61). Catalysed by 2-oxoglutarate dehydrogenase E2 component (dihydrolipoamide succinyltransferase): F7310_09335.
Enzyme N6-(dihydrolipoyl)lysine => Enzyme N6-(lipoyl)lysine. Enzyme N6-(dihydrolipoyl)lysine + NAD+ <=> Enzyme N6-(lipoyl)lysine + NADH + H+ (R07618, EC 1.8.1.4). Catalysed by dihydrolipoyl dehydrogenase: F7310_08305.
L-Lysine => Cadaverine. L-Lysine <=> Cadaverine + CO2 (R00462, EC 4.1.1.18). Catalysed by lysine decarboxylase: F7310_08080.

The pathway described above: Lysine degradation - Francisella uliginis
KEGG pathway frx00310
Class: Metabolism > Amino acid metabolism
